MapMan bin: Amino acid metabolism > biosynthesis > glutamate family > histidine > imidazoleglycerol-phosphate dehydratase
Species: Micromonas commoda
Database: MapMan bin assignment (PLAZA 5.0)
Identifier: 4.1.1.2.6
Parent bin: Amino acid metabolism > biosynthesis > glutamate family > histidine

Genes assigned to this bin (1):
- MCO15G615
